Fc gamma R-mediated phagocytosis - Bison bison bison (American bison)
KEGG pathway bbis04666
Organism: Bison bison bison (American bison) (Eukaryotes > Animals > Mammals > Artiodactyla)
Genes are placed on KEGG's reference pathway by orthology. The organism may not use every step.
Class: Organismal Systems > Immune system

[Interactions and regulation (reference wiring, genes placed by orthology)]
- PTPRC activates HCK/LYN by dephosphorylation.
- HCK/LYN activates 104987702 [FCGR1A], 104999189 [FCGR2A], 104999186 [FCGR3] and GAB2 by phosphorylation.
- GAB2 binds PIK3CD group (PIK3CD, PIK3CA, PIK3CB, PIK3R3, PIK3R1, 104992716 [PIK3R1_2_3]).
- PIK3CD group activates PLCG1/PLCG2 by binding.
- PIK3CD group indirectly activates the complex of DNM2 + AMPH/BIN1.
- PIK3CD group activates Phosphatidylinositol-3,4,5-trisphosphate.
- Phosphatidylinositol-3,4,5-trisphosphate binds PLCG1/PLCG2.
- Phosphatidylinositol-3,4,5-trisphosphate activates PLD1/PLD2 and AKT2 group (AKT2, 104986245 [AKT], 104989637 [AKT], 105003597 [AKT]).
- Phosphatidylinositol-3,4,5-trisphosphate indirectly activates MYO10.
- AKT2 group activates RPS6KB2/RPS6KB1.
- PLCG1/PLCG2 activates D-myo-Inositol 1,4,5-trisphosphate and Diacylglycerol.
- Diacylglycerol activates PRKCD/PRKCE.
- PRKCD/PRKCE inhibits MARCKSL1 by phosphorylation.
- PRKCD/PRKCE activates RAF1 and PLA2G6.
- RAF1 activates MAP2K1 by phosphorylation.
- MAP2K1 activates MAPK3/104995620 [ERK] by phosphorylation.
- MAPK3/104995620 [ERK] activates PLA2G4D group (PLA2G4D, PLA2G4F, PLA2G4B, PLA2G4E, PLA2G4A).
- PLA2G4D group activates Arachidonate.
- PLA2G6 activates Arachidonate.
- PLD1/PLD2 activates SPHK2/SPHK1.
- PLD1/PLD2 activates Phosphatidate.
- Phosphatidate activates PIP5K1C/PIP5K1A/PIP5K1B and PLPP2/PLPP3/PLPP1.
- PLPP2/PLPP3/PLPP1 activates Diacylglycerol.
- PIP5K1C/PIP5K1A/PIP5K1B activates 1-Phosphatidyl-D-myo-inositol 4,5-bisphosphate.
- 1-Phosphatidyl-D-myo-inositol 4,5-bisphosphate binds GSN/SCIN (indirect effect).
- SPHK2/SPHK1 activates Sphingosine 1-phosphate.
- 104999186 [FCGR3] binds SYK.
- 104999186 [FCGR3] binds CRKL/CRK (indirect effect).
- SYK activates PIK3CD group and PLCG1/PLCG2 by phosphorylation.
- SYK indirectly activates PLD1/PLD2, ARF6 and VAV1/VAV3/VAV2.
- ARF6 activates PLD1/PLD2 and PIP5K1C/PIP5K1A/PIP5K1B.
- VAV1/VAV3/VAV2 activates RAC1/RAC2.
- VAV1/VAV3/VAV2 indirectly activates CDC42.
- CDC42 activates VASP.
- RAC1/RAC2 activates PIP5K1C/PIP5K1A/PIP5K1B and PAK1.
- RAC1/RAC2 indirectly activates WASF1/WASF2/WASF3 and ARF6.
- WASF1/WASF2/WASF3 activates ACTR2 group (ACTR2, ACTR3B, ARPC5L, ARPC5, ARPC4, ARPC3, ARPC1B, ARPC1A, ARPC2, 104979740 [ACTR2], 104998468 [ACTR3], 104980030 [ARPC3], 104999576 [ARPC1A_B]).
- PAK1 activates LIMK1/LIMK2 by phosphorylation.
- LIMK1/LIMK2 inhibits CFL2/CFL1 by phosphorylation.
- CRKL/CRK activates DOCK1 by binding.
- DOCK1 activates RAC1/RAC2.
- 104999189 [FCGR2A] binds SYK.
- 104999189 [FCGR2A] binds CRKL/CRK (indirect effect).
- 104987702 [FCGR1A] binds SYK.
- 104987702 [FCGR1A] binds CRKL/CRK (indirect effect).
- FCGR2B binds INPP5D/INPPL1.
- LAT binds PIK3CD group.
- Calcium cation activates PRKCA/PRKCB/PRKCG and GSN/SCIN.
- PRKCA/PRKCB/PRKCG activates PLA2G6 and NCF1.
- ASAP3/ASAP1/ASAP2 activates ARF6.

[Genes]
- PIP5K1C (104979665): phosphatidylinositol 4-phosphate 5-kinase type-1 gamma isoform X1 [K00889; EC 2.7.1.68]
- PIP5K1A (105001312): phosphatidylinositol 4-phosphate 5-kinase type-1 alpha isoform X1 [K00889; EC 2.7.1.68]
- PIP5K1B (105003476): phosphatidylinositol 4-phosphate 5-kinase type-1 beta isoform X1 [K00889; EC 2.7.1.68]
- PIK3CD (104996058): phosphatidylinositol 4,5-bisphosphate 3-kinase catalytic subunit delta isoform [K00922; EC 2.7.1.153]
- PIK3CA (104999978): phosphatidylinositol 4,5-bisphosphate 3-kinase catalytic subunit alpha isoform [K00922; EC 2.7.1.153]
- PIK3CB (105001799): phosphatidylinositol 4,5-bisphosphate 3-kinase catalytic subunit beta isoform [K00922; EC 2.7.1.153]
- PLPP2 (104991921): lipid phosphate phosphohydrolase 2 [K01080; EC 3.1.3.4, 3.1.3.113, 3.1.3.114, 3.1.3.115]
- PLPP3 (105000164): lipid phosphate phosphohydrolase 3 [K01080; EC 3.1.3.4, 3.1.3.113, 3.1.3.114, 3.1.3.115]
- PLPP1 (105001072): lipid phosphate phosphohydrolase 1 [K01080; EC 3.1.3.4, 3.1.3.113, 3.1.3.114, 3.1.3.115]
- PLD1 (104985201): phospholipase D1 isoform X1 [K01115; EC 3.1.4.4]
- PLD2 (104993960): phospholipase D2 [K01115; EC 3.1.4.4]
- PLCG1 (104980493): LOW QUALITY PROTEIN: 1-phosphatidylinositol 4,5-bisphosphate phosphodiesterase gamma-1 [K01116; EC 3.1.4.11]
- 104992716: phosphoinositide-3-kinase regulatory subunit alpha/beta/delta [K02649]
- PIK3R3 (104994333): phosphatidylinositol 3-kinase regulatory subunit gamma isoform X1 [K02649]
- PIK3R1 (104998445): phosphatidylinositol 3-kinase regulatory subunit alpha isoform X1 [K02649]
- PRKCA (105000525): protein kinase C alpha type [K02677; EC 2.7.11.13]
- INPP5D (104989528): LOW QUALITY PROTEIN: phosphatidylinositol 3,4,5-trisphosphate 5-phosphatase 1 [K03084; EC 3.1.3.86]
- RAF1 (105004742): RAF proto-oncogene serine/threonine-protein kinase [K04366; EC 2.7.11.1]
- MAP2K1 (104984678): dual specificity mitogen-activated protein kinase kinase 1 isoform X1 [K04368; EC 2.7.12.2]
- MAPK3 (104986748): mitogen-activated protein kinase 3 [K04371; EC 2.7.11.24]
- 104995620: mitogen-activated protein kinase 1 [K04371; EC 2.7.11.24]
- RAC1 (104992794): ras-related C3 botulinum toxin substrate 1 [K04392]
- CDC42 (104981087): cell division control protein 42 homolog [K04393]
- PAK1 (104998177): serine/threonine-protein kinase PAK 1 [K04409; EC 2.7.11.1]
- CRKL (104982909): crk-like protein [K04438]
- CRK (105003906): adapter molecule crk [K04438]
- 104986245: RAC-gamma serine/threonine-protein kinase-like [K04456; EC 2.7.11.1]
- 104989637: RAC-alpha serine/threonine-protein kinase-like [K04456; EC 2.7.11.1]
- AKT2 (104995356): RAC-beta serine/threonine-protein kinase [K04456; EC 2.7.11.1]
- 105003597: RAC-gamma serine/threonine-protein kinase [K04456; EC 2.7.11.1]
- RPS6KB2 (104986966): ribosomal protein S6 kinase beta-2 [K04688; EC 2.7.11.1]
- RPS6KB1 (105004076): ribosomal protein S6 kinase beta-1 isoform X1 [K04688; EC 2.7.11.1]
- SPHK2 (104995615): sphingosine kinase 2 [K04718; EC 2.7.1.91]
- SPHK1 (105000373): sphingosine kinase 1 [K04718; EC 2.7.1.91]
- VAV1 (104979739): LOW QUALITY PROTEIN: proto-oncogene vav [K05730]
- VAV3 (104981704): guanine nucleotide exchange factor VAV3 isoform X1 [K05730]
- VAV2 (104983330): guanine nucleotide exchange factor VAV2 [K05730]
- LIMK1 (104998898): LIM domain kinase 1 [K05743; EC 2.7.11.1]
- LIMK2 (104980159): LIM domain kinase 2 isoform X1 [K05744; EC 2.7.11.1]
- WASF2 (104981256): WAS protein family, member 2 [K05748]
- WASF1 (105000656): WAS protein family, member 1 [K05753]
- ARPC5L (104991541): actin related protein 2/3 complex, subunit 5 [K05754]
- ARPC5 (104998081): actin related protein 2/3 complex, subunit 5 [K05754]
- ARPC4 (104990134): actin related protein 2/3 complex, subunit 4 [K05755]
- 104980030: actin related protein 2/3 complex, subunit 3 [K05756]
- ARPC3 (104989628): actin related protein 2/3 complex, subunit 3 [K05756]
- ARPC1B (104992752): actin related protein 2/3 complex, subunit 1A/1B [K05757]
- ARPC1A (104992753): actin related protein 2/3 complex, subunit 1A/1B [K05757]
- 104999576: actin related protein 2/3 complex, subunit 1A/1B [K05757]
- ARPC2 (105003758): actin related protein 2/3 complex, subunit 2 [K05758]
- CFL2 (104985226): cofilin-2 [K05765]
- CFL1 (104987023): cofilin-1 [K05765]
- GSN (104994793): gelsolin [K05768]
- SCIN (105004508): adseverin [K05768]
- LYN (104987876): tyrosine-protein kinase Lyn isoform X1 [K05854; EC 2.7.10.2]
- SYK (104985678): tyrosine-protein kinase SYK isoform X1 [K05855; EC 2.7.10.2]
- PLCG2 (104996518): 1-phosphatidylinositol 4,5-bisphosphate phosphodiesterase gamma-2 isoform X1 [K05859; EC 3.1.4.11]
- PRKCD (104997117): protein kinase C delta type isoform X1 [K06068; EC 2.7.11.13]
- WASF3 (104996866): WAS protein family, member 3 [K06083]
- VASP (104997703): vasodilator-stimulated phosphoprotein isoform X1 [K06274]
- 104999186: low affinity immunoglobulin gamma Fc region receptor III [K06463]
- 104999189: low affinity immunoglobulin gamma Fc region receptor II-like [K06472]
- PTPRC (104981837): receptor-type tyrosine-protein phosphatase C isoform X1 [K06478; EC 3.1.3.48]
- 104987702: high affinity immunoglobulin gamma Fc receptor I-like [K06498]
- LAT (104986605): linker for activation of T-cells family member 1 isoform X1 [K07362]
- RAC2 (105003447): ras-related C3 botulinum toxin substrate 2 [K07860]
- ARF6 (104990245): ADP-ribosylation factor 6 [K07941]
- NCF1 (104998946): neutrophil cytosol factor 1 [K08011]
- GAB2 (104998160): GRB2-associated-binding protein 2 [K08091]
- HCK (104989906): tyrosine-protein kinase HCK [K08893; EC 2.7.10.2]
- ASAP3 (104981105): Arf-GAP with SH3 domain, ANK repeat and PH domain-containing protein [K12488]
- ASAP1 (104991734): Arf-GAP with SH3 domain, ANK repeat and PH domain-containing protein [K12488]
- ASAP2 (104997344): Arf-GAP with SH3 domain, ANK repeat and PH domain-containing protein [K12488]
- MYO10 (105002268): myosin X [K12559]
- FCGR2B (104999183): low affinity immunoglobulin gamma Fc region receptor II-b isoform X1 [K12560]
- AMPH (104980429): amphiphysin [K12562]
- BIN1 (105005084): amphiphysin [K12562]
- MARCKSL1 (104986378): MARCKS-related protein [K13536]
- DOCK1 (105002752): dedicator of cytokinesis protein 1 [K13708]
- INPPL1 (104995591): phosphatidylinositol 3,4,5-trisphosphate 5-phosphatase 2 [K15909; EC 3.1.3.86]
- PLA2G4D (104994440): cytosolic phospholipase A2 delta [K16342; EC 3.1.1.4]
- PLA2G4F (104994441): cytosolic phospholipase A2 zeta isoform X1 [K16342; EC 3.1.1.4]
- PLA2G4B (104994471): cytosolic phospholipase A2 beta [K16342; EC 3.1.1.4]
- PLA2G4E (104994473): cytosolic phospholipase A2 epsilon [K16342; EC 3.1.1.4]
- PLA2G4A (104998054): cytosolic phospholipase A2 [K16342; EC 3.1.1.4]
- PLA2G6 (104992278): 85/88 kDa calcium-independent phospholipase A2 [K16343; EC 3.1.1.4]
- 104979740: actin-related protein 2 [K17260]
- ACTR2 (105005368): actin-related protein 2 [K17260]
- PRKCE (104987605): protein kinase C epsilon type isoform X1 [K18050; EC 2.7.11.13]
- 104998468: actin-related protein 3 [K18584]
- ACTR3B (105001093): actin-related protein 3B isoform X1 [K18584]
- PRKCB (104986737): protein kinase C beta type [K19662; EC 2.7.11.13]
- PRKCG (105000236): protein kinase C gamma type [K19663; EC 2.7.11.13]
- DNM2 (104979955): dynamin-2 [K23484; EC 3.6.5.5]
